linoleate biosynthesis I (plants)

Organism: Trifolium pratense
Source: RedcloverCyc enzyme list, placed on PMN pathways by enzyme name (computationally predicted pathway/genome database)

Identifier: PWY-5995
Pathway class: Linoleate Biosynthesis
Linked pathways: oleoyl-CoA -> oleate biosynthesis I (plants); a [glycerolipid]-linoleate -> α-linolenate biosynthesis I (plants and red algae)
Evidence in the reference record: curator inference

Summary (from the reference record of this pathway):
Linoleate (18:2) is a polyunsaturated fatty acid that is abundant in many vegetable oils, especially safflower and sunflower oils. It is an essential dietary requirement for all mammals that lack the delta12 desaturase that produces it. Linolenate (18:3), a further desaturated form from linoleate is the precursor of plant hormone jasmonic acids. Linoleate is derived from oleate (18:1). The second double bound was inserted after oleate is attached to lipids (see glycolipid desaturation, phospholipid desaturation). As depicted here, free oleate after released from oleoyl-[acp], is activated as oleoyl-CoA. Oleoyl-CoA is then incorporated into lipids and is further desaturated to linoleoyl groups.

Reaction steps:
1. oleoyl-CoA + a glycerolipid <=> a [glycerolipid]-oleate + coenzyme A (EC 2.3.1.23; RXN-9670)
   no enzyme is linked to this step in the database
2. a [glycerolipid]-oleate + 2 reduced ferredoxin [iron-sulfur] cluster + dioxygen + 2 H+ => a [glycerolipid]-linoleate + 2 oxidized ferredoxin [iron-sulfur] cluster + 2 H2O (EC 1.14.19.23; RXN-16036)
   no enzyme is linked to this step in the database
3. a [glycerolipid]-oleate + 2 ferrocytochrome b5 + dioxygen + 2 H+ => a [glycerolipid]-linoleate + 2 ferricytochrome b5 + 2 H2O (EC 1.14.19.22; RXN-9669)
   enzyme: oleoyl-lipid 12-desaturase, encoded by TP57577_TGAC_V2_GENE39820, TP57577_TGAC_V2_GENE18223, TP57577_TGAC_V2_GENE39260, TP57577_TGAC_V2_GENE27750, TP57577_TGAC_V2_GENE2426
   follows step 1
4. a [glycerolipid]-linoleate + coenzyme A => linoleoyl-CoA + a glycerolipid (EC 2.3.1.23; RXN-16045)
   no enzyme is linked to this step in the database
   follows step 2

Genes (5): TP57577_TGAC_V2_GENE39820, TP57577_TGAC_V2_GENE18223, TP57577_TGAC_V2_GENE39260, TP57577_TGAC_V2_GENE27750, TP57577_TGAC_V2_GENE2426
